Aeromonas_bestiarum_S25_bc25_testmultiplegenomes (TheMEMOLab/SalmonMicrobialGenomeAtlas_SMGA): Pentose phosphate pathway
Organism: Aeromonas bestiarum
19 reactions and 16 genes.

reaction | equation | compartment | EC | gene rule | PMID
DRBK: Deoxyribokinase | ATP + 2-deoxy-D-ribose → 2-deoxy-D-ribose 5-phosphate(2-) + ADP + H+ | cytosol | 2.7.1.15 | Aeromonas_bestiarum_S25_bc25__testmultiplegenomes.RAST.CDS.2566 | -
DRPAr: 2-Deoxy-D-ribose-5-phosphate acetaldehyde-lyase | 2-deoxy-D-ribose 5-phosphate(2-) ⇌ Acetaldehyde + Glyceraldehyde 3-phosphate | cytosol | - | Aeromonas_bestiarum_S25_bc25__testmultiplegenomes.RAST.CDS.4214 | -
EDA_R: 2-dehydro-3-deoxy-D-gluconate-6-phosphate | 2-Dehydro-3-deoxy-D-gluconate 6-phosphate ⇌ Glyceraldehyde 3-phosphate + Pyruvate | cytosol | - | Aeromonas_bestiarum_S25_bc25__testmultiplegenomes.RAST.CDS.3474 or Aeromonas_bestiarum_S25_bc25__testmultiplegenomes.RAST.CDS.4645 | -
TALA: Transaldolase | Glyceraldehyde 3-phosphate + Sedoheptulose 7-phosphate ⇌ D-Erythrose 4-phosphate + D-Fructose 6-phosphate | cytosol | 2.2.1.2 | Aeromonas_bestiarum_S25_bc25__testmultiplegenomes.RAST.CDS.1366 | -
FBA3: Sedoheptulose 1,7-bisphosphate D-glyceraldehyde-3-phosphate-lyase | Sedoheptulose 1,7-bisphosphate ⇌ Dihydroxyacetone phosphate + D-Erythrose 4-phosphate | cytosol | 4.1.2, 4.1.2.13 | Aeromonas_bestiarum_S25_bc25__testmultiplegenomes.RAST.CDS.943 | -
TKT2: Transketolase | D-Erythrose 4-phosphate + D-xylulose 5-phosphate(2-) ⇌ D-Fructose 6-phosphate + Glyceraldehyde 3-phosphate | cytosol | 2.2.1.1 | Aeromonas_bestiarum_S25_bc25__testmultiplegenomes.RAST.CDS.1384 | -
TKT1: Transketolase | alpha-D-Ribose 5-phosphate + D-xylulose 5-phosphate(2-) ⇌ Glyceraldehyde 3-phosphate + Sedoheptulose 7-phosphate | cytosol | 2.2.1.1 | Aeromonas_bestiarum_S25_bc25__testmultiplegenomes.RAST.CDS.1384 | -
PFK_3: ATPSedoheptulose 7-phosphate 1-phosphotransferase | ATP + Sedoheptulose 7-phosphate → ADP + H+ + Sedoheptulose 1,7-bisphosphate | cytosol | 2.7.1, 2.7.1.11 | Aeromonas_bestiarum_S25_bc25__testmultiplegenomes.RAST.CDS.2401 | -
r0570: 2-Deoxy-D-Ribose 1-Phosphate 1, 5-Phosphomutase Ec:5.4.2.7 | 2-Deoxy-D-ribose 1-phosphate ⇌ 2-deoxy-D-ribose 5-phosphate(2-) | cytosol | - | Aeromonas_bestiarum_S25_bc25__testmultiplegenomes.RAST.CDS.4212 | -
GNK: gluconokinase | ATP + D-gluconate → 6-Phospho-D-gluconate + ADP + H+ | cytosol | 2.7.1.12 | Aeromonas_bestiarum_S25_bc25__testmultiplegenomes.RAST.CDS.4647 | -
EDD: 6-phosphogluconate dehydratase | 6-Phospho-D-gluconate → 2-Dehydro-3-deoxy-D-gluconate 6-phosphate + H2O | cytosol | 4.2.1.12 | Aeromonas_bestiarum_S25_bc25__testmultiplegenomes.RAST.CDS.4646 | -
PGL: 6-Phosphogluconolactonase | 6-phospho-D-glucono-1,5-lactone + H2O → 6-Phospho-D-gluconate + H+ | cytosol | 3.1.1.31 | Aeromonas_bestiarum_S25_bc25__testmultiplegenomes.RAST.CDS.1471 | -
PPM: Phosphopentomutase | alpha-D-Ribose 1-phosphate ⇌ alpha-D-Ribose 5-phosphate | cytosol | 5.4.2, 5.4.2.2, 5.4.2.7 | Aeromonas_bestiarum_S25_bc25__testmultiplegenomes.RAST.CDS.4212 | -
PRPPS: Phosphoribosylpyrophosphate Synthetase | ATP + alpha-D-Ribose 5-phosphate ⇌ AMP + H+ + 5-Phospho-alpha-D-ribose 1-diphosphate | cytosol | 2.7.6.1 | Aeromonas_bestiarum_S25_bc25__testmultiplegenomes.RAST.CDS.1350 | -
RPI: Ribose-5-Phosphate Isomerase | alpha-D-Ribose 5-phosphate ⇌ D-ribulose 5-phosphate(2-) | cytosol | 5.3.1.6 | Aeromonas_bestiarum_S25_bc25__testmultiplegenomes.RAST.CDS.3080 | -
RPE: Ribulose 5-Phosphate 3-Epimerase | D-ribulose 5-phosphate(2-) ⇌ D-xylulose 5-phosphate(2-) | cytosol | 5.1.3.1 | Aeromonas_bestiarum_S25_bc25__testmultiplegenomes.RAST.CDS.1292 | -
RBK: Ribokinase | ATP + D-ribose → ADP + H+ + alpha-D-Ribose 5-phosphate | cytosol | 2.7.1.15 | Aeromonas_bestiarum_S25_bc25__testmultiplegenomes.RAST.CDS.2566 | -
RBK_D: D-Ribulokinase | ATP + D-ribulose → ADP + H+ + D-ribulose 5-phosphate(2-) | cytosol | - | Aeromonas_bestiarum_S25_bc25__testmultiplegenomes.RAST.CDS.2181 | -
RBK_L1: L-ribulokinase (L-ribulose) | ATP + L-Ribulose → ADP + H+ + L-Ribulose 5-phosphate | cytosol | 2.7.1.16 | Aeromonas_bestiarum_S25_bc25__testmultiplegenomes.RAST.CDS.2181 | -

Genes: Aeromonas_bestiarum_S25_bc25__testmultiplegenomes.RAST.CDS.2566, Aeromonas_bestiarum_S25_bc25__testmultiplegenomes.RAST.CDS.4214, Aeromonas_bestiarum_S25_bc25__testmultiplegenomes.RAST.CDS.3474, Aeromonas_bestiarum_S25_bc25__testmultiplegenomes.RAST.CDS.4645, Aeromonas_bestiarum_S25_bc25__testmultiplegenomes.RAST.CDS.4646, Aeromonas_bestiarum_S25_bc25__testmultiplegenomes.RAST.CDS.943, Aeromonas_bestiarum_S25_bc25__testmultiplegenomes.RAST.CDS.4647, Aeromonas_bestiarum_S25_bc25__testmultiplegenomes.RAST.CDS.2401, Aeromonas_bestiarum_S25_bc25__testmultiplegenomes.RAST.CDS.1471, Aeromonas_bestiarum_S25_bc25__testmultiplegenomes.RAST.CDS.4212, Aeromonas_bestiarum_S25_bc25__testmultiplegenomes.RAST.CDS.1350, Aeromonas_bestiarum_S25_bc25__testmultiplegenomes.RAST.CDS.2181, Aeromonas_bestiarum_S25_bc25__testmultiplegenomes.RAST.CDS.1292, Aeromonas_bestiarum_S25_bc25__testmultiplegenomes.RAST.CDS.3080, Aeromonas_bestiarum_S25_bc25__testmultiplegenomes.RAST.CDS.1366, Aeromonas_bestiarum_S25_bc25__testmultiplegenomes.RAST.CDS.1384